Organism: Thioalkalivibrio paradoxus ARh 1. Proteins placed by automatic annotation (unreviewed entries).

Member: cytochrome-c oxidase (EC 7.1.1.9). Genes: THITH_06445 (W0DHR2), THITH_16525 (W0DRM5)
  4 Fe(II)-[cytochrome c] + O2 + 8 H(+)(in) = 4 Fe(III)-[cytochrome c] + 2 H2O + 4 H(+)(out) [RHEA:11436]
Other members. Genes: THITH_06430 (W0DLT0), THITH_16510 (W0DRZ2)

Pathway: oxidative phosphorylation (energy metabolism) in Thioalkalivibrio paradoxus ARh 1.
